One subsystem of EMBL GEMs Lacinutrix jangbogonensis PAMC 27137, a genome-scale metabolic model of Lacinutrix jangbogonensis PAMC 27137: 8 reactions and 3 genes.
The model file names no subsystems; reactions are grouped by the subsystem or pathway that their identifiers have in BiGG, VMH, KEGG or MetaCyc, so a group may be only a fragment of its pathway.

1. 3-hydroxypimeloyl-CoA dehydrogenase, EC 1.1.1.35
   NAD+ + 3-Hydroxypimelyl-CoA ⇌ H+ + NADH + 3-Oxopimeloyl-CoA  (cytosol)
   Genes: WP_034057888.1

2. Oxopimelylcoa:glutarylcoa acyltransferase, EC 2.3.1.16
   CoA + 3-Oxopimeloyl-CoA ⇌ Acetyl-CoA + 5 H+ + Glutaryl-CoA  (cytosol)
   Genes: WP_034061595.1

3. 6-oxo-cyclohex-1-ene-carbonyl-CoA hydrolase, EC 3.7.1.21
   3-Hydroxypimelyl-CoA → 4 H+ + 2 H2O + 6-oxocyclohex-1-ene-1-carboxyl-CoA  (cytosol)

4. 6-hydroxycyclohex-1-ene-1-carbonyl CoA dehydrogenase, EC 1.1.1.368
   NAD+ + 6-Hydroxycyclohex-1-ene-1-carboxyl-CoA ⇌ 5 H+ + NADH + 6-oxocyclohex-1-ene-1-carboxyl-CoA  (cytosol)

5. Succinyl:benzoate CoA transferase
   4 H+ + Succinyl-CoA + Benzoate ⇌ Succinate + Benzoyl-CoA  (cytosol)
   Genes: WP_034061359.1

6. BenzoylCoA reductase (Ech associated, periplasm) 6 protons
   6 H+ [periplasm] + Benzoyl-CoA [cytosol] + Ferredoxin (reduced form 4:2) [cytosol] ⇌ 4 H+ [cytosol] + Cyclohexa-1,5-dienecarbonyl-CoA [cytosol] + Ferredoxin (oxidized form 4:2) [cytosol]

7. Cyclohexa-1,5-dienecarbonyl-CoA hydro-lyase, EC 4.2.1.100
   H2O + Cyclohexa-1,5-dienecarbonyl-CoA ⇌ 6-Hydroxycyclohex-1-ene-1-carboxyl-CoA  (cytosol)

8. Succinyl:4-hydroxybenzoate CoA transferase
   4-Hydroxybenzoate + Succinyl-CoA ⇌ Succinate + 4 hydroxybenoyl CoA  (cytosol)
   Genes: WP_034061359.1

Subsystem: Aromatic Compound degradation